EMBL GEMs Marinospirillum minutulum DSM 6287: Glycine and Serine Metabolism
Organism: Marinospirillum minutulum DSM 6287
7 reactions and 7 genes.
The model file names no subsystems; reactions are grouped by the subsystem or pathway that their identifiers have in BiGG, VMH, KEGG or MetaCyc, so a group may be only a fragment of its pathway.

reaction | equation | compartment | EC | gene rule | PMID
D-serine dehydrogenase | Nicotinamide adenine dinucleotide phosphate + D-Serine <-> 2-Aminomalonate semialdehyde + H+ + Nicotinamide adenine dinucleotide phosphate - reduced | cytosol | - | WP_027848476.1 | -
L-serine dehydrogenase | Nicotinamide adenine dinucleotide phosphate + L-Serine <-> 2-Aminomalonate semialdehyde + H+ + Nicotinamide adenine dinucleotide phosphate - reduced | cytosol | 1.1.1.276 | WP_027848476.1 | -
Phosphoglycerate dehydrogenase | 3-Phospho-D-glycerate + Nicotinamide adenine dinucleotide -> 3-Phosphohydroxypyruvate + H+ + Nicotinamide adenine dinucleotide - reduced | cytosol | 1.1.1.95 | WP_027848982.1 | -
Phosphoserine transaminase | 3-Phosphohydroxypyruvate + L-Glutamate -> 2-Oxoglutarate + O-Phospho-L-serine | cytosol | 2.6.1.52 | WP_027847749.1 | -
Phosphoserine phosphatase (L-serine) | H2O + O-Phospho-L-serine -> Phosphate + L-Serine | cytosol | 3.1.3.3 | WP_027847898.1 or WP_027848109.1 or WP_027849393.1 | -
Glycine hydroxymethyltransferase, reversible | L-Serine + 5,6,7,8-Tetrahydrofolate <-> Glycine + H2O + 5,10-Methylenetetrahydrofolate | cytosol | 2.1.2.1 | WP_027849199.1 | -
L-threonine dehydrogenase | Nicotinamide adenine dinucleotide + L-Threonine -> L-2-Amino-3-oxobutanoate + H+ + Nicotinamide adenine dinucleotide - reduced | cytosol | 1.1.1.103 | - | -